XMP biosynthesis via de novo pathway in Clostridium chromiireducens

Class: Purine metabolism. Proteins placed by automatic annotation (unreviewed entries).

Sub-pathway: XMP from IMP
Step 1 of 1: IMP dehydrogenase (EC 1.1.1.205). Genes: guaB_1 (CLCHR_15930, A0A1V4IUN4)
  IMP + NAD(+) + H2O = XMP + NADH + H(+) [RHEA:11708]
